# Cell cycle organisation > organelle division > plastid division > plastid-nucleoid partitioning factor (YLMG1)

Organism: Daucus carota
Source: MapMan bin assignment (PLAZA 5.0)

Genes assigned to this bin (3):
- DCAR_022129
- DCAR_003383
- DCAR_003878

Identifier: 13.6.1.6
Parent bin: Cell cycle organisation > organelle division > plastid division
